Carbohydrate-active enzymes of one genome, by CAZy family (locus or protein name [GenBank protein]).
Glycoside Hydrolases (GH) in 40 proteins; GlycosylTransferases (GT) in 30 proteins; Polysaccharide Lyases (PL) in 2 proteins; Carbohydrate Esterases (CE) in 3 proteins; Carbohydrate-Binding Modules (CBM) in 5 proteins

GH1
  LT340_15360 (LacG) [UMO96216.1]
  LT340_06105 [UMO95821.1]
  LT340_11380 [UMO94019.1]
  LT340_13700 [UMO94450.1]
  LT340_09635 [UMO93706.1]
  LT340_03485 (LacG) [UMO95354.1]
  LT340_02485 [UMO95174.1]
GH3
  LT340_03660 [UMO95387.1]
GH4
  LT340_13895 [UMO94487.1]
GH13
  LT340_02320 [UMO96138.1]
  LT340_05515 [UMO95711.1]
  LT340_13765 [UMO94462.1]
  LT340_03295 (TreC) [UMO95319.1]
  LT340_10600 [UMO93875.1]
  LT340_05490 [UMO95706.1]
GH20
  LT340_01410 [UMO94978.1]
GH25
  LT340_01165 [UMO94935.1]
  LT340_05955 [UMO95793.1]
GH25+CBM50
  LT340_06490 [UMO95890.1]
  LT340_02235 [UMO95127.1]
GH29
  LT340_14195 [UMO94541.1]
  LT340_09825 [UMO93740.1]
  LT340_13670 [UMO94444.1]
GH31
  LT340_02310 [UMO95141.1]
GH32
  LT340_11000 [UMO93947.1]
GH35
  LT340_01435 [UMO94982.1]
GH36
  LT340_10880 [UMO93929.1]
  LT340_05790 [UMO95764.1]
GH38
  LT340_13715 [UMO94453.1]
GH65
  LT340_05500 [UMO95708.1]
GH73
  LT340_15215 [UMO96251.1]
  LT340_06160 [UMO95831.1]
GH88
  LT340_13820 [UMO94472.1]
GH125
  LT340_13710 [UMO94452.1]
GH170
  LT340_14600 [UMO94618.1]
  LT340_10860 [UMO93925.1]
GHnc
  LT340_00150 [UMO94741.1]
  LT340_02880 [UMO95245.1]
GT2
  LT340_03470 [UMO96147.1]
  LT340_01175 [UMO96207.1]
  LT340_01145 [UMO94931.1]
  LT340_01150 [UMO94932.1]
  LT340_10720 [UMO93897.1]
  LT340_03695 [UMO95394.1]
  LT340_01155 [UMO94933.1]
  LT340_13870 [UMO94482.1]
  LT340_06035 [UMO95808.1]
  LT340_10740 [UMO93901.1]
  LT340_06130 [UMO95826.1]
  LT340_01235 [UMO94947.1]
GT4
  LT340_06530 [UMO95898.1]
  LT340_04440 [UMO95509.1]
  LT340_14810 [UMO94656.1]
  LT340_10750 [UMO93903.1]
  LT340_10745 [UMO93902.1]
  LT340_04820 [UMO95578.1]
  LT340_04825 [UMO95579.1]
  LT340_04435 [UMO95508.1]
GT5
  LT340_10610 (GlgA) [UMO93877.1]
GT8
  LT340_05775 [UMO95761.1]
  LT340_05780 [UMO95762.1]
GT28
  LT340_07225 (MurG) [UMO96029.1]
GT32
  LT340_01160 [UMO94934.1]
GT35
  LT340_10605 [UMO93876.1]
GT51
  LT340_08205 [UMO93435.1]
  LT340_09380 [UMO93657.1]
GT119
  LT340_07425 [UMO96068.1]
  LT340_06725 [UMO95935.1]
PL8
  LT340_13905 [UMO94489.1]
PL12
  LT340_13790 [UMO94466.1]
CE4
  LT340_10465 [UMO93849.1]
CE9
  LT340_09775 (NagA) [UMO93731.1]
  LT340_01430 (NagA) [UMO94981.1]
CBM34+GH13
  LT340_05495 [UMO95707.1]
CBM48+GH13
  LT340_10625 (GlgB) [UMO93880.1]
CBM50
  LT340_07685 [UMO96120.1]

The entry described above is Lacticaseibacillus paracasei VHProbi F22.